NAD(+) biosynthesis in Babesia bigemina

Class: Cofactor biosynthesis. Proteins placed by automatic annotation (unreviewed entries).

Other members. Genes: BBBOND_0304030 (A0A061DC40)
